Organism: Davidia involucrata
Source: MapMan bin assignment (PLAZA 5.0)

Genes assigned to this bin (3):
- Dinv29319
- Dinv21487
- Dinv13384

MapMan bin: Cytoskeleton organisation > microfilament network > actin organisation > regulator protein (SCAB)
Identifier: 20.2.3.1
Parent bin: Cytoskeleton organisation > microfilament network > actin organisation
